pyrimidine deoxyribonucleotides dephosphorylation

Organism: Zea mays HP301
Source: MaizeGDB_E2P2_HP301 E2P2 pathway table (computationally predicted pathway/genome database)

Reactions in order:
1. 5-hydroxy-CTP + H2O => 5-hydroxy-CMP + diphosphate + H+ (EC 3.6.1; RXN-14188)
   no enzyme is linked to this step in the database
2. dUTP + H2O => H+ + dUMP + diphosphate (EC 3.6.1.23, 3.6.1.9; DUTP-PYROP-RXN)
   enzyme: dUTP diphosphatase, encoded by Zm00027ab052700
3. dCTP + H2O => H+ + dCMP + diphosphate (EC 3.6.1.9, 3.6.1.12, 3.6.1.65; DCTP-PYROPHOSPHATASE-RXN)
   enzyme: nucleotide diphosphatase, encoded by Zm00027ab029900, Zm00027ab037330, Zm00027ab047000, Zm00027ab086580, Zm00027ab102720, Zm00027ab105630, Zm00027ab121390, Zm00027ab162700, Zm00027ab180140, Zm00027ab183050, Zm00027ab302840, Zm00027ab354700, Zm00027ab381780, Zm00027ab402550, Zm00027ab404130, Zm00027ab404140, Zm00027ab420800, Zm00027ab432110

Genes (19): Zm00027ab052700, Zm00027ab029900, Zm00027ab037330, Zm00027ab047000, Zm00027ab086580, Zm00027ab102720, Zm00027ab105630, Zm00027ab121390, Zm00027ab162700, Zm00027ab180140, Zm00027ab183050, Zm00027ab302840, Zm00027ab354700, Zm00027ab381780, Zm00027ab402550, Zm00027ab404130, Zm00027ab404140, Zm00027ab420800, Zm00027ab432110

Identifier: PWY-7206
Pathway class: Metabolic Clusters; Pyrimidine Deoxyribonucleoside Degradation
Evidence in the reference record: experimental
